DNA damage response > nucleotide excision repair (NER) > transcription-coupled nucleotide excision repair (TC-NER) > DNA repair protein (CSA)
Elaeis guineensis, MapMan bin assignment (PLAZA 5.0)

Identifier: 14.6.2.1
Parent bin: DNA damage response > nucleotide excision repair (NER) > transcription-coupled nucleotide excision repair (TC-NER)

Genes assigned to this bin (1):
- p5.00_sc01017_p0002
